Pantothenate and CoA biosynthesis - Stygiolobus azoricus
KEGG pathway sazo00770
Organism: Stygiolobus azoricus (Prokaryotes > Archaea > Thermoproteota > Stygiolobus)
The steps and any description are KEGG's general ones. This genome's genes are matched to them by orthology.
Class: Metabolism > Metabolism of cofactors and vitamins

[Coenzyme A biosynthesis, archaea, 2-oxoisovalerate => 4-phosphopantoate => CoA (module M00914, partly present)]
1) 3-Methyl-2-oxobutanoic acid => 2-Dehydropantoate. 5,10-Methylenetetrahydrofolate + 3-Methyl-2-oxobutanoic acid + H2O <=> Tetrahydrofolate + 2-Dehydropantoate (R01226, EC 2.1.2.11). Catalysed by 3-methyl-2-oxobutanoate hydroxymethyltransferase: panB (D1868_07830).
2) 2-Dehydropantoate <=> (R)-Pantoate. Reaction R02472. No gene is listed for this step.
3) (R)-Pantoate => (R)-4-Phosphopantoate. ATP + (R)-Pantoate <=> ADP + (R)-4-Phosphopantoate (R09378, EC 2.7.1.169). Catalysed by pantoate kinase: D1868_07820.
4) (R)-4-Phosphopantoate => D-4'-Phosphopantothenate. ATP + (R)-4-Phosphopantoate + beta-Alanine <=> AMP + Diphosphate + D-4'-Phosphopantothenate (R09379, EC 6.3.2.36). Catalysed by 4-phosphopantoate---beta-alanine ligase: D1868_07825.
5) D-4'-Phosphopantothenate => (R)-4'-Phosphopantothenoyl-L-cysteine. CTP + D-4'-Phosphopantothenate + L-Cysteine <=> CMP + Diphosphate + (R)-4'-Phosphopantothenoyl-L-cysteine (R04231, EC 6.3.2.5). Catalysed by phosphopantothenoylcysteine decarboxylase / phosphopantothenate---cysteine ligase: coaBC (D1868_01020).
6) (R)-4'-Phosphopantothenoyl-L-cysteine => Pantetheine 4'-phosphate. (R)-4'-Phosphopantothenoyl-L-cysteine <=> Pantetheine 4'-phosphate + CO2 (R03269, EC 4.1.1.36). Catalysed by phosphopantothenoylcysteine decarboxylase / phosphopantothenate---cysteine ligase: coaBC.
7) Pantetheine 4'-phosphate <=> Dephospho-CoA. Reaction R03035. No gene is listed for this step.
8) Dephospho-CoA => CoA. GTP + Dephospho-CoA <=> GDP + CoA (R12608, EC 2.7.1.237). Catalysed by GTP-dependent dephospho-CoA kinase: D1868_02535.

[Further reactions]
  Pyruvate => (S)-2-Acetolactate. (S)-2-Acetolactate + CO2 <=> 2 Pyruvate (R00226, EC 2.2.1.6). Catalysed by acetolactate synthase I/II/III large subunit: D1868_05180, D1868_07670.
  (S)-2-Acetolactate => (R)-2,3-Dihydroxy-3-methylbutanoate. (R)-2,3-Dihydroxy-3-methylbutanoate + NADP+ <=> (S)-2-Acetolactate + NADPH + H+ (R04439, EC 1.1.1.86). Catalysed by ketol-acid reductoisomerase: ilvC (D1868_05170).
  (R)-2,3-Dihydroxy-3-methylbutanoate => 3-Methyl-2-oxobutanoic acid. (R)-2,3-Dihydroxy-3-methylbutanoate <=> 3-Methyl-2-oxobutanoic acid + H2O (R04441, EC 4.2.1.9). Catalysed by dihydroxy-acid dehydratase: ilvD (D1868_09090).
  5,6-Dihydrouracil => 3-Ureidopropionate. 5,6-Dihydrouracil + H2O <=> 3-Ureidopropionate (R02269, EC 3.5.2.2). Catalysed by dihydropyrimidinase: D1868_05945, D1868_05970.
  3-Ureidopropionate => beta-Alanine. 3-Ureidopropionate + H2O <=> beta-Alanine + CO2 + Ammonia (R00905, EC 3.5.1.6). Catalysed by beta-ureidopropionase: D1868_05960.
